Isoleucine biosynthesis from threonine

Organism: Fraxinus excelsior (European ash)
Source: Plant Reactome R-FEX-1119460; GO: L-isoleucine biosynthetic process (GO:1901705)

Inferred computationally, by protein orthology, from the curated rice pathway; names of forms and residue numbers follow that pathway's proteins.

Parent pathway: Amino acid biosynthesis

Steps in order:

Step 1. threonine ammonia-lyase
Inputs: L-Thr
Outputs: 2OBUTA + NH3
Takes place in: cytosol
Catalyst: Homologues of cysteine synthase (LOC_OS03G50510.1), threonine deaminase activity (EC 4.3.1.19)
Where:
  L-Thr = L-threonine zwitterion
  2OBUTA = 2-oxobutanoate
  Homologues of cysteine synthase (LOC_OS03G50510.1) = any of FRAEX38873_v2_000335100, FRAEX38873_v2_000322250, FRAEX38873_v2_000042730
Followed by: step 2

Step 2. acetolactate synthase
Inputs: 2OBUTA + PYR
Outputs: 2-aceto-2-hydroxy-butyrate + CO2
Takes place in: cytosol
Catalyst: acetolactate synthase, acetolactate synthase activity (EC 2.2.1.6)
Where:
  PYR = pyruvate
  2-aceto-2-hydroxy-butyrate = (S)-2-acetyl-2-hydroxybutanoic acid
  acetolactate synthase = any of FRAEX38873_v2_000218370, Homologues of ACT domain containing protein (LOC_OS02G39570.1), Homologues of CBS domain containing membrane protein (LOC_OS03G52690.1)
  Homologues of ACT domain containing protein (LOC_OS02G39570.1) = any of FRAEX38873_v2_000062090, FRAEX38873_v2_000218370, FRAEX38873_v2_000020650
  Homologues of CBS domain containing membrane protein (LOC_OS03G52690.1) = any of FRAEX38873_v2_000077830, FRAEX38873_v2_000083340, FRAEX38873_v2_000202030, FRAEX38873_v2_000390030
Followed by: step 3

Step 3. ketol-acid reductoisomerase
Inputs: 2-aceto-2-hydroxy-butyrate + NADPH + H+
Outputs: 2,3-dihydroxy-3-methylvalerate + NADP+
Takes place in: cytosol
Catalyst: Homologues of ketol-acid reductoisomerase (LOC_OS05G49800.1), ketol-acid reductoisomerase activity (EC 1.1.1.86)
Where:
  2,3-dihydroxy-3-methylvalerate = (2R,3R)-2,3-dihydroxy-3-methylpentanoic acid
  Homologues of ketol-acid reductoisomerase (LOC_OS05G49800.1) = any of FRAEX38873_v2_000320990, FRAEX38873_v2_000359710
Followed by: step 4

Step 4. dihydroxy-acid dehydratase
Inputs: 2,3-dihydroxy-3-methylvalerate
Outputs: 2-keto-3-methyl-valerate + H2O
Takes place in: cytosol
Catalyst: FRAEX38873_v2_000374270, dihydroxy-acid dehydratase activity (EC 4.2.1.9)
Where:
  2-keto-3-methyl-valerate = (S)-3-methyl-2-oxovaleric acid
Followed by: step 5

Step 5. branched-chain amino acid aminotransferase
Inputs: 2-keto-3-methyl-valerate + L-Glu
Outputs: L-Ile + 2OG
Takes place in: cytosol
Catalyst: Homologues of aminotransferase domain containing protein (LOC_OS05G48450.1), branched-chain-amino-acid:2-oxoglutarate transaminase activity (EC 2.6.1.42)
Where:
  L-Glu = L-glutamate(1-)
  L-Ile = L-isoleucine zwitterion
  2OG = 2-oxoglutarate(2-)
  Homologues of aminotransferase domain containing protein (LOC_OS05G48450.1) = any of FRAEX38873_v2_000040890, FRAEX38873_v2_000396110, FRAEX38873_v2_000058050, FRAEX38873_v2_000062530, FRAEX38873_v2_000014950

Genes (18): FRAEX38873_v2_000014950, FRAEX38873_v2_000020650, FRAEX38873_v2_000040890, FRAEX38873_v2_000042730, FRAEX38873_v2_000058050, FRAEX38873_v2_000062090, FRAEX38873_v2_000062530, FRAEX38873_v2_000077830, FRAEX38873_v2_000083340, FRAEX38873_v2_000202030, FRAEX38873_v2_000218370, FRAEX38873_v2_000320990, FRAEX38873_v2_000322250, FRAEX38873_v2_000335100, FRAEX38873_v2_000359710, FRAEX38873_v2_000374270, FRAEX38873_v2_000390030, FRAEX38873_v2_000396110